Lysine metabolism in Lactobacillus vini DSM 20605
Subsystem of EMBL GEMs Lactobacillus vini DSM 20605, a genome-scale metabolic model of Lactobacillus vini DSM 20605. It holds 6 reactions and 4 genes.
The model file names no subsystems; reactions are grouped by the subsystem or pathway that their identifiers have in BiGG, VMH, KEGG or MetaCyc, so a group may be only a fragment of its pathway.

1. Lysine oxygenase (LYSMO), EC 1.13.12.2
   L-Lysine + O2 -> CO2 + H+ + H2O + 5-Aminopentanamide  (cytosol)

2. APENTAMAH, EC 3.5.1.30
   H2O + 5-Aminopentanamide -> 5-Aminopentanoate + Ammonia  (cytosol)
   Genes: WP_010579674.1

3. 5-aminopentanoate:2-oxoglutarate aminotransferase (APTNAT), EC 2.6.1.48
   2-Oxoglutarate + 5-Aminopentanoate <-> L-Glutamate + 5-Oxopentanoate  (cytosol)
   Genes: WP_010580461.1

4. Glutarate-semialdehyde:NAD+ oxidoreductase (OXPTNDH), EC 1.2.1.20
   H2O + NAD+ + 5-Oxopentanoate -> 2 H+ + NADH + Glutarate  (cytosol)
   Genes: WP_010580622.1 or WP_010581203.1

5. Glutaryl-CoA synthetase (GLCOAS), EC 6.2.1.6
   ATP + CoA + Glutarate -> ADP + Phosphate + Glutaryl-CoA  (cytosol)

6. Glutaryl-CoA dehydrogenase (citosol) (GLUTCOADHc), EC 1.3.99.7
   FAD + H+ + Glutaryl-CoA -> Crotonoyl-CoA + CO2 + FADH2  (cytosol)